Protein modification > glycosylation > O-linked glycosylation > hydroxyproline O-linked glycosylation > hydroxyproline-O-arabinosyltransferase (HPAT)
Spirodela polyrhiza, MapMan bin assignment (PLAZA 5.0)

Identifier: 18.1.2.1.1
Parent bin: Protein modification > glycosylation > O-linked glycosylation > hydroxyproline O-linked glycosylation

Genes assigned to this bin (2):
- Spipo12G0041800
- Spipo13G0023300
